Organism: Sulfitobacter marinus. Proteins placed by automatic annotation (unreviewed entries).

Sub-pathway: glutathione from L-cysteine and L-glutamate
Step 2 of 2: glutathione synthase (EC 6.3.2.3). Genes: gshB (SAMN04488040_2469, A0A1I6U2X4)
  gamma-L-glutamyl-L-cysteine + glycine + ATP = glutathione + ADP + phosphate + H(+) [RHEA:13557]

Pathway: glutathione biosynthesis (sulfur metabolism) in Sulfitobacter marinus.
